# Photosynthesis > CAM/C4 photosynthesis > phosphoenolpyruvate (PEP) carboxylase activity > regulation > PEP carboxylase kinase

Organism: Arabidopsis thaliana
Source: MapMan bin assignment (Mercator4 X4, Ensembl Plants 39)

Genes assigned to this bin (2):
- PPCK1 (phosphoenolpyruvate carboxylase kinase 1)
- PPCK2 (phosphoenolpyruvate carboxylase kinase 2)

Identifier: 1.4.1.2.1
Parent bin: Photosynthesis > CAM/C4 photosynthesis > phosphoenolpyruvate (PEP) carboxylase activity > regulation
